Organism: Beta vulgaris
Source: MapMan bin assignment (PLAZA 5.0)

Genes assigned to this bin (1):
- EL10Ac6g15070

MapMan bin: Vesicle trafficking > post-Golgi trafficking > vesicle tethering > TRAPP-III-complex-specific components > component TRAPPC12
Identifier: 22.3.4.7.3
Parent bin: Vesicle trafficking > post-Golgi trafficking > vesicle tethering > TRAPP-III-complex-specific components
